Organism: Zea mays
Source: MapMan bin assignment (PLAZA 5.0)

Genes assigned to this bin (3):
- LOC100279517 (LRR receptor-like serine/threonine-protein kinase GSO1)
- Zm00001eb321900
- LOC103630101 (LRR receptor-like serine/threonine-protein kinase GSO1)

MapMan bin: Phytohormone action > signalling peptides > NCRP (non-cysteine-rich-peptide) category > CIF-peptide activity > CIF/TWS1-peptide receptor (GSO)
Identifier: 11.10.1.4.3
Parent bin: Phytohormone action > signalling peptides > NCRP (non-cysteine-rich-peptide) category > CIF-peptide activity
